IMP biosynthesis via salvage pathway in Sphingobacterium paludis

Class: Purine metabolism. Proteins placed by automatic annotation (unreviewed entries).

Sub-pathway: IMP from hypoxanthine
Step 1 of 1: hypoxanthine phosphoribosyltransferase (EC 2.4.2.8). Genes: B0I21_104308 (A0A4R7CZZ2)
  GMP + diphosphate = guanine + 5-phospho-alpha-D-ribose 1-diphosphate [RHEA:25424]
  IMP + diphosphate = hypoxanthine + 5-phospho-alpha-D-ribose 1-diphosphate [RHEA:17973]
